Organism: Mus musculus (translated from human by orthology)

Regulation collected from pathway and interaction resources:
Binding partners, no direction known: Got2 [HPRD, SPIKE; PMID 16169070]

Target: Zdhhc6
Identifier: Q9CPV7
Protein name: Palmitoyltransferase ZDHHC6